OGLUM03G07180 targets
Oryza glumaepatula, PlantRegMap

Method: promoter scan with the factor's binding motif, no further support

Genes with the motif in their promoter (1317):
EPlOGLuG00000000069, EPlOGLuG00000000071, EPlOGLuG00000000074, EPlOGLuG00000000084, EPlOGLuG00000000111, EPlOGLuG00000000125, EPlOGLuG00000000144, EPlOGLuG00000000207, EPlOGLuG00000000215, EPlOGLuG00000000218, EPlOGLuG00000000226, EPlOGLuG00000000260, EPlOGLuG00000000352, EPlOGLuG00000000379, EPlOGLuG00000000391, EPlOGLuG00000000396, EPlOGLuG00000000408, EPlOGLuG00000000419, EPlOGLuG00000000433, EPlOGLuG00000000476, EPlOGLuG00000000484, EPlOGLuG00000000521, EPlOGLuG00000000538, EPlOGLuG00000000542, EPlOGLuG00000000558,
EPlOGLuG00000000571, EPlOGLuG00000000611, EPlOGLuG00000000613, EPlOGLuG00000000614, EPlOGLuG00000000618, EPlOGLuG00000000620, EPlOGLuG00000000625, EPlOGLuG00000000644, EPlOGLuG00000000646, EPlOGLuG00000000742, EPlOGLuG00000000785, EPlOGLuG00000000847, EPlOGLuG00000000848, EPlOGLuG00000000851, EPlOGLuG00000000905, EPlOGLuG00000000910, EPlOGLuG00000000943, EPlOGLuG00000001008, EPlOGLuG00000001014, EPlOGLuG00000001054, EPlOGLuG00000001069, EPlOGLuG00000001079, EPlOGLuG00000001172, EPlOGLuG00000001188, EPlOGLuG00000001235,
EPlOGLuG00000001266, EPlOGLuG00000001367, EPlOGLuG00000001375, EPlOGLuG00000001394, EPlOGLuG00000001411, EPlOGLuG00000001431, EPlOGLuG00000001446, EPlOGLuG00000001449, EPlOGLuG00000001451, EPlOGLuG00000001455, EPlOGLuG00000001477, EPlOGLuG00000001497, EPlOGLuG00000001514, EPlOGLuG00000001526, EPlOGLuG00000001533, EPlOGLuG00000001534, EPlOGLuG00000001557, EPlOGLuG00000001558, EPlOGLuG00000001567, EPlOGLuG00000001577, EPlOGLuG00000001611, EPlOGLuG00000001624, EPlOGLuG00000001639, EPlOGLuG00000001644, EPlOGLuG00000001645,
EPlOGLuG00000001673, EPlOGLuG00000001693, EPlOGLuG00000001694, EPlOGLuG00000001698, EPlOGLuG00000001711, EPlOGLuG00000001716, EPlOGLuG00000001766, EPlOGLuG00000001772, EPlOGLuG00000001787, EPlOGLuG00000001806, EPlOGLuG00000001811, EPlOGLuG00000001838, EPlOGLuG00000001840, EPlOGLuG00000001847, EPlOGLuG00000001861, EPlOGLuG00000001869, EPlOGLuG00000001894, EPlOGLuG00000001901, EPlOGLuG00000001925, EPlOGLuG00000001945, EPlOGLuG00000001946, EPlOGLuG00000001962, EPlOGLuG00000002007, EPlOGLuG00000002014, EPlOGLuG00000002043,
EPlOGLuG00000002045, EPlOGLuG00000002054, EPlOGLuG00000002059, EPlOGLuG00000002079, EPlOGLuG00000002097, EPlOGLuG00000002111, EPlOGLuG00000002143, EPlOGLuG00000002144, EPlOGLuG00000002152, EPlOGLuG00000002223, EPlOGLuG00000002371, EPlOGLuG00000002391, EPlOGLuG00000002466, EPlOGLuG00000002518, EPlOGLuG00000002523, EPlOGLuG00000002538, EPlOGLuG00000002544, EPlOGLuG00000002549, EPlOGLuG00000002630, EPlOGLuG00000002693, EPlOGLuG00000002696, EPlOGLuG00000002708, EPlOGLuG00000002733, EPlOGLuG00000002736, EPlOGLuG00000002747,
EPlOGLuG00000002932, EPlOGLuG00000002951, EPlOGLuG00000002991, EPlOGLuG00000003016, EPlOGLuG00000003075, EPlOGLuG00000003136, EPlOGLuG00000003161, EPlOGLuG00000003178, EPlOGLuG00000003181, EPlOGLuG00000003183, EPlOGLuG00000003220, EPlOGLuG00000003221, EPlOGLuG00000003243, EPlOGLuG00000003273, EPlOGLuG00000003280, EPlOGLuG00000003326, EPlOGLuG00000003334, EPlOGLuG00000003340, EPlOGLuG00000003342, EPlOGLuG00000003369, EPlOGLuG00000003393, EPlOGLuG00000003416, EPlOGLuG00000003464, EPlOGLuG00000003465, EPlOGLuG00000003470,
EPlOGLuG00000003521, EPlOGLuG00000003522, EPlOGLuG00000003554, OGLUM01G00430, OGLUM01G00510, OGLUM01G01650, OGLUM01G01690, OGLUM01G01890, OGLUM01G01970, OGLUM01G02530, OGLUM01G03100, OGLUM01G03130, OGLUM01G03890, OGLUM01G04340, OGLUM01G04520, OGLUM01G04590, OGLUM01G04760, OGLUM01G04830, OGLUM01G04940, OGLUM01G05110, OGLUM01G05410, OGLUM01G05840, OGLUM01G05900, OGLUM01G06260, OGLUM01G06270,
OGLUM01G06290, OGLUM01G06340, OGLUM01G06820, OGLUM01G06920, OGLUM01G07180, OGLUM01G07470, OGLUM01G07560, OGLUM01G08050, OGLUM01G08220, OGLUM01G08380, OGLUM01G08400, OGLUM01G08780, OGLUM01G08830, OGLUM01G09170, OGLUM01G09670, OGLUM01G10170, OGLUM01G10510, OGLUM01G10820, OGLUM01G10950, OGLUM01G11270, OGLUM01G11400, OGLUM01G11490, OGLUM01G11840, OGLUM01G12220, OGLUM01G12290,
OGLUM01G12650, OGLUM01G13250, OGLUM01G13330, OGLUM01G13720, OGLUM01G13740, OGLUM01G13920, OGLUM01G14530, OGLUM01G14580, OGLUM01G14590, OGLUM01G14650, OGLUM01G14660, OGLUM01G14820, OGLUM01G14860, OGLUM01G15470, OGLUM01G15710, OGLUM01G15880, OGLUM01G16070, OGLUM01G16270, OGLUM01G16420, OGLUM01G16450, OGLUM01G16530, OGLUM01G16680, OGLUM01G16820, OGLUM01G16930, OGLUM01G17160,
OGLUM01G17270, OGLUM01G17770, OGLUM01G17890, OGLUM01G18310, OGLUM01G18820, OGLUM01G19290, OGLUM01G19710, OGLUM01G20250, OGLUM01G20420, OGLUM01G20430, OGLUM01G20440, OGLUM01G22120, OGLUM01G22170, OGLUM01G22310, OGLUM01G23030, OGLUM01G23110, OGLUM01G23590, OGLUM01G23610, OGLUM01G24270, OGLUM01G24360, OGLUM01G24420, OGLUM01G24480, OGLUM01G24490, OGLUM01G24800, OGLUM01G24870,
OGLUM01G24970, OGLUM01G25280, OGLUM01G25560, OGLUM01G25680, OGLUM01G26160, OGLUM01G26440, OGLUM01G26660, OGLUM01G27160, OGLUM01G27210, OGLUM01G27480, OGLUM01G27570, OGLUM01G27860, OGLUM01G27930, OGLUM01G28550, OGLUM01G28560, OGLUM01G29020, OGLUM01G29690, OGLUM01G30060, OGLUM01G30540, OGLUM01G30560, OGLUM01G30740, OGLUM01G31150, OGLUM01G31400, OGLUM01G31530, OGLUM01G32130,
OGLUM01G32480, OGLUM01G32610, OGLUM01G32780, OGLUM01G33130, OGLUM01G33160, OGLUM01G33490, OGLUM01G33810, OGLUM01G34590, OGLUM01G34670, OGLUM01G34730, OGLUM01G34960, OGLUM01G35430, OGLUM01G36080, OGLUM01G36470, OGLUM01G37510, OGLUM01G37610, OGLUM01G37680, OGLUM01G37850, OGLUM01G38030, OGLUM01G38630, OGLUM01G38950, OGLUM01G39050, OGLUM01G39250, OGLUM01G39580, OGLUM01G40050,
OGLUM01G40260, OGLUM01G40400, OGLUM01G40750, OGLUM01G41580, OGLUM01G42540, OGLUM01G43120, OGLUM01G43200, OGLUM01G43630, OGLUM01G43970, OGLUM01G43980, OGLUM01G44060, OGLUM01G44270, OGLUM01G45130, OGLUM01G45990, OGLUM01G46060, OGLUM01G46160, OGLUM01G46440, OGLUM01G46480, OGLUM01G46590, OGLUM01G47280, OGLUM01G47300, OGLUM01G47870, OGLUM01G48120, OGLUM01G48300, OGLUM01G48500,
OGLUM01G48640, OGLUM01G49220, OGLUM01G49360, OGLUM01G49420, OGLUM01G49600, OGLUM01G49760, OGLUM01G49820, OGLUM01G50150, OGLUM02G00340, OGLUM02G00620, OGLUM02G00790, OGLUM02G00940, OGLUM02G01880, OGLUM02G02100, OGLUM02G02560, OGLUM02G02570, OGLUM02G03160, OGLUM02G03540, OGLUM02G03900, OGLUM02G04500, OGLUM02G04510, OGLUM02G05220, OGLUM02G05380, OGLUM02G05750, OGLUM02G06340,
OGLUM02G06410, OGLUM02G06670, OGLUM02G06850, OGLUM02G06980, OGLUM02G07570, OGLUM02G07780, OGLUM02G07830, OGLUM02G08010, OGLUM02G08050, OGLUM02G09030, OGLUM02G09060, OGLUM02G09170, OGLUM02G09510, OGLUM02G09900, OGLUM02G09910, OGLUM02G10220, OGLUM02G10280, OGLUM02G10650, OGLUM02G10780, OGLUM02G11170, OGLUM02G11210, OGLUM02G11340, OGLUM02G11370, OGLUM02G11510, OGLUM02G11640,
OGLUM02G12070, OGLUM02G12170, OGLUM02G12230, OGLUM02G12570, OGLUM02G12660, OGLUM02G13120, OGLUM02G13250, OGLUM02G13330, OGLUM02G14170, OGLUM02G14220, OGLUM02G14930, OGLUM02G15120, OGLUM02G15310, OGLUM02G15620, OGLUM02G15780, OGLUM02G15840, OGLUM02G16040, OGLUM02G16050, OGLUM02G16830, OGLUM02G16930, OGLUM02G17240, OGLUM02G17450, OGLUM02G17550, OGLUM02G18900, OGLUM02G19560,
OGLUM02G19800, OGLUM02G19830, OGLUM02G20680, OGLUM02G21040, OGLUM02G21090, OGLUM02G21220, OGLUM02G21300, OGLUM02G21400, OGLUM02G21430, OGLUM02G21440, OGLUM02G21480, OGLUM02G22590, OGLUM02G22750, OGLUM02G22830, OGLUM02G22860, OGLUM02G22990, OGLUM02G23200, OGLUM02G23820, OGLUM02G23990, OGLUM02G24440, OGLUM02G25320, OGLUM02G25670, OGLUM02G25800, OGLUM02G26060, OGLUM02G26140,
OGLUM02G26250, OGLUM02G26290, OGLUM02G26630, OGLUM02G26840, OGLUM02G27320, OGLUM02G27860, OGLUM02G27930, OGLUM02G28850, OGLUM02G29150, OGLUM02G29450, OGLUM02G29650, OGLUM02G29770, OGLUM02G30990, OGLUM02G31200, OGLUM02G32010, OGLUM02G33120, OGLUM02G33160, OGLUM02G33280, OGLUM02G33430, OGLUM02G34190, OGLUM02G35750, OGLUM02G35980, OGLUM02G36680, OGLUM02G37460, OGLUM02G38490,
OGLUM02G39340, OGLUM03G00160, OGLUM03G01300, OGLUM03G01940, OGLUM03G02510, OGLUM03G02550, OGLUM03G02670, OGLUM03G02680, OGLUM03G02690, OGLUM03G03420, OGLUM03G03580, OGLUM03G04180, OGLUM03G04540, OGLUM03G04700, OGLUM03G04810, OGLUM03G05960, OGLUM03G06060, OGLUM03G06290, OGLUM03G06600, OGLUM03G07320, OGLUM03G07350, OGLUM03G07380, OGLUM03G07930, OGLUM03G08090, OGLUM03G08180,
OGLUM03G08740, OGLUM03G09520, OGLUM03G09950, OGLUM03G10240, OGLUM03G10690, OGLUM03G10840, OGLUM03G11140, OGLUM03G11380, OGLUM03G12970, OGLUM03G13270, OGLUM03G13430, OGLUM03G13890, OGLUM03G14400, OGLUM03G14740, OGLUM03G14810, OGLUM03G14870, OGLUM03G15470, OGLUM03G15690, OGLUM03G16070, OGLUM03G16100, OGLUM03G16760, OGLUM03G16940, OGLUM03G18650, OGLUM03G18860, OGLUM03G19100,
OGLUM03G19470, OGLUM03G19640, OGLUM03G19790, OGLUM03G20280, OGLUM03G20380, OGLUM03G20480, OGLUM03G20790, OGLUM03G21230, OGLUM03G21290, OGLUM03G21640, OGLUM03G21690, OGLUM03G21810, OGLUM03G22270, OGLUM03G22300, OGLUM03G22800, OGLUM03G22850, OGLUM03G23230, OGLUM03G23730, OGLUM03G24440, OGLUM03G24450, OGLUM03G25090, OGLUM03G25210, OGLUM03G25810, OGLUM03G25850, OGLUM03G25870,
OGLUM03G26620, OGLUM03G27050, OGLUM03G27660, OGLUM03G27820, OGLUM03G28190, OGLUM03G28560, OGLUM03G28870, OGLUM03G28890, OGLUM03G29060, OGLUM03G29180, OGLUM03G29400, OGLUM03G29810, OGLUM03G29900, OGLUM03G29930, OGLUM03G30020, OGLUM03G30090, OGLUM03G30150, OGLUM03G30530, OGLUM03G30690, OGLUM03G31680, OGLUM03G32070, OGLUM03G32890, OGLUM03G33420, OGLUM03G33720, OGLUM03G33920,
OGLUM03G34120, OGLUM03G34540, OGLUM03G34620, OGLUM03G34810, OGLUM03G36360, OGLUM03G36420, OGLUM03G36560, OGLUM03G36570, OGLUM03G36580, OGLUM03G37300, OGLUM03G37670, OGLUM03G37760, OGLUM03G38760, OGLUM03G38950, OGLUM03G39080, OGLUM03G39120, OGLUM03G39790, OGLUM03G39810, OGLUM03G39850, OGLUM03G40100, OGLUM03G40170, OGLUM03G40360, OGLUM03G40550, OGLUM03G40870, OGLUM03G41010,
OGLUM03G41310, OGLUM03G41390, OGLUM04G00230, OGLUM04G00470, OGLUM04G00680, OGLUM04G00700, OGLUM04G01200, OGLUM04G01990, OGLUM04G02090, OGLUM04G02400, OGLUM04G02610, OGLUM04G02870, OGLUM04G03730, OGLUM04G03780, OGLUM04G04590, OGLUM04G05000, OGLUM04G05070, OGLUM04G05150, OGLUM04G05320, OGLUM04G05430, OGLUM04G05440, OGLUM04G05520, OGLUM04G06060, OGLUM04G07670, OGLUM04G07860,
OGLUM04G08180, OGLUM04G08320, OGLUM04G08850, OGLUM04G08900, OGLUM04G09490, OGLUM04G09570, OGLUM04G09580, OGLUM04G09960, OGLUM04G10560, OGLUM04G10730, OGLUM04G11330, OGLUM04G11770, OGLUM04G11970, OGLUM04G12070, OGLUM04G12620, OGLUM04G12880, OGLUM04G13020, OGLUM04G13440, OGLUM04G14240, OGLUM04G14570, OGLUM04G14620, OGLUM04G15190, OGLUM04G15380, OGLUM04G15630, OGLUM04G15710,
OGLUM04G15790, OGLUM04G16300, OGLUM04G16410, OGLUM04G16420, OGLUM04G16590, OGLUM04G16620, OGLUM04G16690, OGLUM04G17470, OGLUM04G17560, OGLUM04G17580, OGLUM04G17640, OGLUM04G17840, OGLUM04G18550, OGLUM04G18640, OGLUM04G18950, OGLUM04G19050, OGLUM04G19150, OGLUM04G19370, OGLUM04G19500, OGLUM04G19730, OGLUM04G19970, OGLUM04G20400, OGLUM04G21050, OGLUM04G21260, OGLUM04G21300,
OGLUM04G21800, OGLUM04G22340, OGLUM04G22370, OGLUM04G22630, OGLUM04G22850, OGLUM04G23110, OGLUM04G23130, OGLUM04G23160, OGLUM04G23180, OGLUM04G23490, OGLUM04G23620, OGLUM04G24980, OGLUM04G25210, OGLUM04G25230, OGLUM04G25370, OGLUM04G26960, OGLUM04G27680, OGLUM04G28070, OGLUM04G29050, OGLUM04G29360, OGLUM04G29380, OGLUM04G29510, OGLUM04G29820, OGLUM04G30100, OGLUM04G30120,
OGLUM04G30900, OGLUM05G00040, OGLUM05G00580, OGLUM05G00600, OGLUM05G00800, OGLUM05G00920, OGLUM05G01190, OGLUM05G01280, OGLUM05G01430, OGLUM05G01800, OGLUM05G02410, OGLUM05G03010, OGLUM05G03760, OGLUM05G03780, OGLUM05G04290, OGLUM05G04680, OGLUM05G05070, OGLUM05G05110, OGLUM05G05500, OGLUM05G05530, OGLUM05G05550, OGLUM05G06180, OGLUM05G06250, OGLUM05G06650, OGLUM05G07000,
OGLUM05G07070, OGLUM05G07090, OGLUM05G07130, OGLUM05G07410, OGLUM05G07570, OGLUM05G07600, OGLUM05G07860, OGLUM05G08100, OGLUM05G08140, OGLUM05G08320, OGLUM05G08560, OGLUM05G08830, OGLUM05G09030, OGLUM05G09040, OGLUM05G09100, OGLUM05G09280, OGLUM05G09390, OGLUM05G09410, OGLUM05G09460, OGLUM05G10200, OGLUM05G11790, OGLUM05G11940, OGLUM05G13490, OGLUM05G13630, OGLUM05G13880,
OGLUM05G15110, OGLUM05G15380, OGLUM05G15400, OGLUM05G15500, OGLUM05G15530, OGLUM05G15570, OGLUM05G15680, OGLUM05G15910, OGLUM05G16660, OGLUM05G17070, OGLUM05G17170, OGLUM05G17450, OGLUM05G17540, OGLUM05G17940, OGLUM05G19000, OGLUM05G19020, OGLUM05G19030, OGLUM05G19070, OGLUM05G19420, OGLUM05G19990, OGLUM05G20280, OGLUM05G20630, OGLUM05G20700, OGLUM05G20870, OGLUM05G21120,
OGLUM05G21150, OGLUM05G21610, OGLUM05G21620, OGLUM05G21690, OGLUM05G21780, OGLUM05G22230, OGLUM05G22380, OGLUM05G22480, OGLUM05G22690, OGLUM05G22960, OGLUM05G22970, OGLUM05G23290, OGLUM05G23610, OGLUM05G23860, OGLUM05G24200, OGLUM05G24300, OGLUM05G24310, OGLUM05G25670, OGLUM05G26010, OGLUM05G26490, OGLUM05G27200, OGLUM05G28180, OGLUM05G28320, OGLUM05G28410, OGLUM05G28680,
OGLUM05G29130, OGLUM05G29220, OGLUM05G29290, OGLUM05G29390, OGLUM05G29420, OGLUM05G29580, OGLUM05G29630, OGLUM06G00020, OGLUM06G00280, OGLUM06G00290, OGLUM06G00330, OGLUM06G00620, OGLUM06G00660, OGLUM06G01640, OGLUM06G01660, OGLUM06G02320, OGLUM06G02600, OGLUM06G02820, OGLUM06G02950, OGLUM06G03970, OGLUM06G04140, OGLUM06G04380, OGLUM06G05040, OGLUM06G05050, OGLUM06G05060,
OGLUM06G05080, OGLUM06G05150, OGLUM06G05740, OGLUM06G06150, OGLUM06G06540, OGLUM06G07210, OGLUM06G08720, OGLUM06G08820, OGLUM06G08910, OGLUM06G08960, OGLUM06G09060, OGLUM06G09120, OGLUM06G09250, OGLUM06G09330, OGLUM06G09480, OGLUM06G10050, OGLUM06G10390, OGLUM06G10820, OGLUM06G10990, OGLUM06G11040, OGLUM06G11450, OGLUM06G12040, OGLUM06G12220, OGLUM06G12350, OGLUM06G13190,
OGLUM06G13260, OGLUM06G13440, OGLUM06G13470, OGLUM06G13690, OGLUM06G13770, OGLUM06G14270, OGLUM06G14350, OGLUM06G15290, OGLUM06G15530, OGLUM06G15600, OGLUM06G16300, OGLUM06G16340, OGLUM06G16590, OGLUM06G16780, OGLUM06G17710, OGLUM06G17960, OGLUM06G18070, OGLUM06G18130, OGLUM06G18910, OGLUM06G19810, OGLUM06G19850, OGLUM06G19970, OGLUM06G20040, OGLUM06G22020, OGLUM06G22690,
OGLUM06G22710, OGLUM06G22780, OGLUM06G23100, OGLUM06G23110, OGLUM06G23270, OGLUM06G23580, OGLUM06G23640, OGLUM06G23880, OGLUM06G24220, OGLUM06G24280, OGLUM06G24510, OGLUM06G25000, OGLUM06G25090, OGLUM06G25490, OGLUM06G25510, OGLUM06G25720, OGLUM06G26170, OGLUM06G26750, OGLUM06G27670, OGLUM06G27760, OGLUM06G27810, OGLUM06G27880, OGLUM06G28800, OGLUM06G29370, OGLUM07G00060,
OGLUM07G00740, OGLUM07G00940, OGLUM07G01450, OGLUM07G01900, OGLUM07G01910, OGLUM07G02090, OGLUM07G03430, OGLUM07G03450, OGLUM07G03520, OGLUM07G03650, OGLUM07G04040, OGLUM07G04290, OGLUM07G04410, OGLUM07G04540, OGLUM07G04710, OGLUM07G05540, OGLUM07G05570, OGLUM07G05760, OGLUM07G05870, OGLUM07G06010, OGLUM07G06110, OGLUM07G06430, OGLUM07G06450, OGLUM07G06580, OGLUM07G06600,
OGLUM07G06670, OGLUM07G07130, OGLUM07G07200, OGLUM07G07620, OGLUM07G08500, OGLUM07G08620, OGLUM07G08690, OGLUM07G09110, OGLUM07G09300, OGLUM07G09480, OGLUM07G10030, OGLUM07G10180, OGLUM07G10240, OGLUM07G10630, OGLUM07G10970, OGLUM07G11170, OGLUM07G11240, OGLUM07G11290, OGLUM07G11510, OGLUM07G11760, OGLUM07G11780, OGLUM07G11930, OGLUM07G12080, OGLUM07G12230, OGLUM07G12400,
OGLUM07G12500, OGLUM07G12590, OGLUM07G12780, OGLUM07G12810, OGLUM07G13610, OGLUM07G13730, OGLUM07G13930, OGLUM07G14380, OGLUM07G14490, OGLUM07G15010, OGLUM07G15690, OGLUM07G15980, OGLUM07G16360, OGLUM07G16550, OGLUM07G16590, OGLUM07G16640, OGLUM07G16720, OGLUM07G17160, OGLUM07G18130, OGLUM07G18270, OGLUM07G18290, OGLUM07G18520, OGLUM07G18610, OGLUM07G18680, OGLUM07G18960,
OGLUM07G19380, OGLUM07G19430, OGLUM07G21590, OGLUM07G22030, OGLUM07G22080, OGLUM07G22170, OGLUM07G22410, OGLUM07G22680, OGLUM07G23010, OGLUM07G23280, OGLUM07G23470, OGLUM07G24100, OGLUM07G24160, OGLUM07G24660, OGLUM07G24840, OGLUM07G25350, OGLUM07G26000, OGLUM07G26940, OGLUM07G27130, OGLUM07G27150, OGLUM07G27250, OGLUM08G00400, OGLUM08G00410, OGLUM08G01000, OGLUM08G01160,
OGLUM08G01190, OGLUM08G01660, OGLUM08G02180, OGLUM08G02450, OGLUM08G02660, OGLUM08G02700, OGLUM08G02710, OGLUM08G03200, OGLUM08G03420, OGLUM08G03450, OGLUM08G03870, OGLUM08G04370, OGLUM08G04430, OGLUM08G04550, OGLUM08G04900, OGLUM08G04970, OGLUM08G05120, OGLUM08G05230, OGLUM08G05260, OGLUM08G05490, OGLUM08G05590, OGLUM08G05740, OGLUM08G06310, OGLUM08G06380, OGLUM08G06570,
OGLUM08G06680, OGLUM08G07210, OGLUM08G08800, OGLUM08G08880, OGLUM08G10540, OGLUM08G10900, OGLUM08G11020, OGLUM08G11060, OGLUM08G11210, OGLUM08G11530, OGLUM08G12160, OGLUM08G12400, OGLUM08G13310, OGLUM08G13320, OGLUM08G14180, OGLUM08G14440, OGLUM08G15200, OGLUM08G15540, OGLUM08G15610, OGLUM08G15850, OGLUM08G15970, OGLUM08G16180, OGLUM08G16800, OGLUM08G17290, OGLUM08G18140,
OGLUM08G18230, OGLUM08G18260, OGLUM08G19020, OGLUM08G21160, OGLUM08G21180, OGLUM08G21640, OGLUM08G22100, OGLUM08G22420, OGLUM08G22520, OGLUM08G22550, OGLUM08G22950, OGLUM08G23370, OGLUM08G23400, OGLUM08G23630, OGLUM08G24200, OGLUM08G24210, OGLUM08G24440, OGLUM08G24710, OGLUM09G00020, OGLUM09G00260, OGLUM09G00480, OGLUM09G00820, OGLUM09G00970, OGLUM09G01290, OGLUM09G01380,
OGLUM09G01800, OGLUM09G02400, OGLUM09G02600, OGLUM09G02890, OGLUM09G03140, OGLUM09G03260, OGLUM09G03440, OGLUM09G03500, OGLUM09G03840, OGLUM09G04040, OGLUM09G04290, OGLUM09G04860, OGLUM09G05000, OGLUM09G05460, OGLUM09G05530, OGLUM09G05950, OGLUM09G06280, OGLUM09G06330, OGLUM09G06350, OGLUM09G06370, OGLUM09G06530, OGLUM09G07140, OGLUM09G07240, OGLUM09G07550, OGLUM09G07870,
OGLUM09G07890, OGLUM09G07930, OGLUM09G08160, OGLUM09G08350, OGLUM09G08820, OGLUM09G09020, OGLUM09G09270, OGLUM09G09450, OGLUM09G09630, OGLUM09G09750, OGLUM09G10420, OGLUM09G10650, OGLUM09G11420, OGLUM09G11480, OGLUM09G11630, OGLUM09G11930, OGLUM09G12290, OGLUM09G12410, OGLUM09G12840, OGLUM09G13750, OGLUM09G14100, OGLUM09G14340, OGLUM09G15220, OGLUM09G15250, OGLUM09G15270,
OGLUM09G15510, OGLUM09G16280, OGLUM09G16310, OGLUM09G16460, OGLUM09G16610, OGLUM09G16650, OGLUM09G16820, OGLUM09G16970, OGLUM09G17100, OGLUM09G17330, OGLUM09G17390, OGLUM09G17770, OGLUM09G18080, OGLUM09G18180, OGLUM09G18350, OGLUM09G18530, OGLUM09G18750, OGLUM09G18860, OGLUM09G18950, OGLUM09G19100, OGLUM09G20160, OGLUM09G20180, OGLUM09G20490, OGLUM09G21010, OGLUM10G00400,
OGLUM10G01070, OGLUM10G01400, OGLUM10G01490, OGLUM10G01920, OGLUM10G02130, OGLUM10G02200, OGLUM10G03390, OGLUM10G03610, OGLUM10G04020, OGLUM10G04210, OGLUM10G04220, OGLUM10G04770, OGLUM10G04920, OGLUM10G05480, OGLUM10G06450, OGLUM10G06650, OGLUM10G07120, OGLUM10G07280, OGLUM10G07400, OGLUM10G07860, OGLUM10G08390, OGLUM10G08720, OGLUM10G08790, OGLUM10G09180, OGLUM10G09390,
OGLUM10G09910, OGLUM10G10700, OGLUM10G11400, OGLUM10G11430, OGLUM10G11630, OGLUM10G11680, OGLUM10G11980, OGLUM10G12070, OGLUM10G12320, OGLUM10G12990, OGLUM10G13200, OGLUM10G14360, OGLUM10G14610, OGLUM10G14940, OGLUM10G15440, OGLUM10G16030, OGLUM10G16350, OGLUM10G16620, OGLUM10G16680, OGLUM10G17180, OGLUM10G17630, OGLUM10G17700, OGLUM10G17810, OGLUM10G18080, OGLUM10G18110,
OGLUM10G18140, OGLUM10G18340, OGLUM10G18610, OGLUM10G18620, OGLUM10G18690, OGLUM10G18900, OGLUM10G19180, OGLUM10G19640, OGLUM10G19730, OGLUM10G19890, OGLUM11G00390, OGLUM11G00540, OGLUM11G00910, OGLUM11G01380, OGLUM11G01530, OGLUM11G01910, OGLUM11G02000, OGLUM11G02780, OGLUM11G03130, OGLUM11G03250, OGLUM11G03300, OGLUM11G03350, OGLUM11G03440, OGLUM11G03650, OGLUM11G03750,
OGLUM11G03840, OGLUM11G04120, OGLUM11G04770, OGLUM11G04930, OGLUM11G05000, OGLUM11G05020, OGLUM11G05310, OGLUM11G05440, OGLUM11G05680, OGLUM11G05690, OGLUM11G06120, OGLUM11G06470, OGLUM11G06680, OGLUM11G06950, OGLUM11G07100, OGLUM11G08320, OGLUM11G08410, OGLUM11G08460, OGLUM11G08520, OGLUM11G08780, OGLUM11G09150, OGLUM11G09190, OGLUM11G09500, OGLUM11G09870, OGLUM11G10820,
OGLUM11G11110, OGLUM11G11260, OGLUM11G11490, OGLUM11G11600, OGLUM11G11690, OGLUM11G11730, OGLUM11G11850, OGLUM11G11950, OGLUM11G12250, OGLUM11G12910, OGLUM11G13230, OGLUM11G13330, OGLUM11G13360, OGLUM11G13390, OGLUM11G13900, OGLUM11G14280, OGLUM11G14700, OGLUM11G15140, OGLUM11G15340, OGLUM11G15510, OGLUM11G15650, OGLUM11G15790, OGLUM11G15810, OGLUM11G16010, OGLUM11G16110,
OGLUM11G16190, OGLUM11G16700, OGLUM11G17490, OGLUM11G17530, OGLUM11G18110, OGLUM11G18130, OGLUM11G18270, OGLUM11G18720, OGLUM11G18730, OGLUM11G18820, OGLUM11G20530, OGLUM11G20920, OGLUM11G21270, OGLUM11G21380, OGLUM11G21580, OGLUM12G00250, OGLUM12G00480, OGLUM12G00490, OGLUM12G00690, OGLUM12G01200, OGLUM12G01980, OGLUM12G02440, OGLUM12G02450, OGLUM12G02640, OGLUM12G03910,
OGLUM12G04200, OGLUM12G04440, OGLUM12G04820, OGLUM12G05180, OGLUM12G05920, OGLUM12G06250, OGLUM12G06890, OGLUM12G07180, OGLUM12G07710, OGLUM12G08590, OGLUM12G08920, OGLUM12G09070, OGLUM12G10460, OGLUM12G11140, OGLUM12G11840, OGLUM12G11850, OGLUM12G12000, OGLUM12G12370, OGLUM12G12430, OGLUM12G13050, OGLUM12G13320, OGLUM12G13700, OGLUM12G13740, OGLUM12G14200, OGLUM12G14370,
OGLUM12G14500, OGLUM12G15070, OGLUM12G15200, OGLUM12G15210, OGLUM12G16030, OGLUM12G16610, OGLUM12G18110, OGLUM12G18420, OGLUM12G18520, OGLUM12G18540, OGLUM12G18680, OGLUM12G18760, OGLUM12G19570, OGLUM12G19600, OGLUM12G19790, OGLUM12G20140, OGLUM12G21810
